Acetyl-CoA biosynthesis in Pseudobacteriovorax antillogorgiicola

Class: Metabolic intermediate biosynthesis. Proteins placed by automatic annotation (unreviewed entries).

Sub-pathway: acetyl-CoA from acetate
Step 1 of 2: acetate kinase (EC 2.7.2.1). Genes: ackA (SAMN06296036_114133, A0A1Y6CCB9)
  acetate + ATP = acetyl phosphate + ADP [RHEA:11352]
